Organism: Zostera marina
Source: MapMan bin assignment (PLAZA 5.0)

Genes assigned to this bin (1):
- Zosma01g10150

MapMan bin: Protein homeostasis > ubiquitin-proteasome system > ubiquitin-fold protein deconjugation > ubiquitin deconjugation > UBP deubiquitinase activities > deubiquitinase (UBP26)
Identifier: 19.2.3.1.1.11
Parent bin: Protein homeostasis > ubiquitin-proteasome system > ubiquitin-fold protein deconjugation > ubiquitin deconjugation > UBP deubiquitinase activities
